L-arginine degradation via ADI pathway in Acetonema longum DSM 6540

Class: Amino-acid degradation. Proteins placed by automatic annotation (unreviewed entries).

Sub-pathway: carbamoyl phosphate from L-arginine
Step 1 of 2: arginine deiminase (EC 3.5.3.6). Genes: arcA (ALO_01354, F7NE08)
  L-arginine + H2O = L-citrulline + NH4(+) [RHEA:19597]
